Pathway: Porphyrin metabolism - Shewanella decolorationis
KEGG pathway sdeo00860
Organism: Shewanella decolorationis (Prokaryotes > Bacteria > other Gammaproteobacteria > Shewanella)
Projected from a reference pathway through KEGG orthologs, so not all of it need apply to this organism.
Class: Metabolism > Metabolism of cofactors and vitamins

Porphyrins are a group of chemical compounds with the backbone ring structure consisting of four linked pyrrole units. Metal complexes of porphyrins, as well as those of corrinoids with the one-carbon shorter ring structure, play important biological roles. They include iron-containing heme, magnesium-containing chlorophyll, nickel-containing coenzyme F430 and cobalt-containing cobamide (such as vitamin B12 coenzyme) as shown in this map.

[Heme biosynthesis, plants and bacteria, glutamate => heme (module M00121, complete in this genome)]
1. L-Glutamate => L-Glutamyl-tRNA(Glu). tRNA(Glu) + L-Glutamate + ATP <=> L-Glutamyl-tRNA(Glu) + Diphosphate + AMP (R05578, EC 6.1.1.17). Catalysed by glutamyl-tRNA synthetase: gltX (D0436_08120).
2. L-Glutamyl-tRNA(Glu) => (S)-4-Amino-5-oxopentanoate. L-Glutamyl-tRNA(Glu) + NADPH + H+ <=> (S)-4-Amino-5-oxopentanoate + tRNA(Glu) + NADP+ (R04109, EC 1.2.1.70). Catalysed by glutamyl-tRNA reductase: hemA (D0436_05290).
3. (S)-4-Amino-5-oxopentanoate => 5-Aminolevulinate. 5-Aminolevulinate <=> (S)-4-Amino-5-oxopentanoate (R02272, EC 5.4.3.8). Catalysed by glutamate-1-semialdehyde 2,1-aminomutase: hemL (D0436_16270).
4. 5-Aminolevulinate => Porphobilinogen. 2 5-Aminolevulinate <=> Porphobilinogen + 2 H2O (R00036, EC 4.2.1.24). Catalysed by porphobilinogen synthase: hemB (D0436_12725), hemB (D0436_20030).
5. Porphobilinogen => Hydroxymethylbilane. 4 Porphobilinogen + H2O <=> Hydroxymethylbilane + 4 Ammonia (R00084, EC 2.5.1.61). Catalysed by hydroxymethylbilane synthase: hemC (D0436_20455).
6. Hydroxymethylbilane => Uroporphyrinogen III. Hydroxymethylbilane <=> Uroporphyrinogen III + H2O (R03165, EC 4.2.1.75). Catalysed by uroporphyrinogen-III synthase: D0436_20460.
7. Uroporphyrinogen III => Coproporphyrinogen III. Uroporphyrinogen III <=> Coproporphyrinogen III + 4 CO2 (R03197, EC 4.1.1.37). Catalysed by uroporphyrinogen decarboxylase: hemE (D0436_03040).
8. Coproporphyrinogen III => Protoporphyrinogen IX. Coproporphyrinogen III + Oxygen <=> Protoporphyrinogen IX + 2 CO2 + 2 H2O (R03220, EC 1.3.3.3). Catalysed by coproporphyrinogen III oxidase: hemF (D0436_00300). Alternatively: Coproporphyrinogen III + 2 S-Adenosyl-L-methionine <=> Protoporphyrinogen IX + 2 CO2 + 2 L-Methionine + 2 5'-Deoxyadenosine (R06895, EC 1.3.98.3). Catalysed by oxygen-independent coproporphyrinogen III oxidase: hemN (D0436_21680).
9. Protoporphyrinogen IX => Protoporphyrin. Protoporphyrinogen IX + 3 Quinone <=> Protoporphyrin + 3 Hydroquinone (R09489, EC 1.3.5.3). Catalysed by menaquinone-dependent protoporphyrinogen oxidase: hemG (D0436_00235), hemG (D0436_00245), hemG (D0436_05815).
10. Protoporphyrin => Heme. Protoporphyrin + Fe2+ <=> Heme + 2 H+ (R00310, EC 4.98.1.1). Catalysed by protoporphyrin/coproporphyrin ferrochelatase: hemH (D0436_07175), hemH (D0436_12965).

[Cobalamin biosynthesis, cobyrinate a,c-diamide => cobalamin (module M00122, complete in this genome)]
1. Cob(II)yrinate a,c diamide => Adenosyl cobyrinate a,c diamide. 2 ATP + 2 Cob(II)yrinate a,c diamide + [Reduced NADPH---hemoprotein reductase] <=> 2 Triphosphate + 2 Adenosyl cobyrinate a,c diamide + [Oxidized NADPH---hemoprotein reductase] (R12184, EC 2.5.1.17). Catalysed by cob(I)alamin adenosyltransferase: cobO (D0436_17770).
2. Adenosyl cobyrinate a,c diamide => Adenosyl cobyrinate hexaamide. Adenosyl cobyrinate a,c diamide + 4 L-Glutamine + 4 ATP + 4 H2O <=> Adenosyl cobyrinate hexaamide + 4 L-Glutamate + 4 Orthophosphate + 4 ADP (R05225, EC 6.3.5.10). Catalysed by adenosylcobyric acid synthase: D0436_17775.
3. Adenosyl cobyrinate hexaamide => Adenosyl cobinamide. ATP + Adenosyl cobyrinate hexaamide + (R)-1-Aminopropan-2-ol <=> ADP + Orthophosphate + Adenosyl cobinamide (R07302, EC 6.3.1.10). Catalysed by adenosylcobinamide-phosphate synthase: D0436_16180.
4. Adenosyl cobinamide => Adenosyl cobinamide phosphate. Adenosyl cobinamide + ATP <=> Adenosyl cobinamide phosphate + ADP (R05221, EC 2.7.1.156). Catalysed by adenosylcobinamide kinase / adenosylcobinamide-phosphate guanylyltransferase: cobU (D0436_17780). Alternatively: Adenosyl cobinamide + GTP <=> Adenosyl cobinamide phosphate + GDP (R06558, EC 2.7.1.156). Catalysed by adenosylcobinamide kinase / adenosylcobinamide-phosphate guanylyltransferase: cobU.
- Alternative to steps 3-4: Adenosyl cobyrinate hexaamide => Adenosyl cobinamide phosphate. Adenosyl cobyrinate hexaamide + D-1-Aminopropan-2-ol O-phosphate + ATP <=> Adenosyl cobinamide phosphate + ADP + Orthophosphate (R06529, EC 6.3.1.10). Catalysed by adenosylcobinamide-phosphate synthase: D0436_16180.
5. Adenosyl cobinamide phosphate => Adenosine-GDP-cobinamide. Adenosyl cobinamide phosphate + GTP <=> Adenosine-GDP-cobinamide + Diphosphate (R05222, EC 2.7.7.62). Catalysed by adenosylcobinamide kinase / adenosylcobinamide-phosphate guanylyltransferase: cobU.
6. New starting compound: Dimethylbenzimidazole => N1-(5-Phospho-alpha-D-ribosyl)-5,6-dimethylbenzimidazole. Nicotinate D-ribonucleotide + Dimethylbenzimidazole <=> Nicotinate + N1-(5-Phospho-alpha-D-ribosyl)-5,6-dimethylbenzimidazole + H+ (R04148, EC 2.4.2.21). Catalysed by nicotinate-nucleotide--dimethylbenzimidazole phosphoribosyltransferase: cobT (D0436_17790).
7. N1-(5-Phospho-alpha-D-ribosyl)-5,6-dimethylbenzimidazole => alpha-Ribazole. N1-(5-Phospho-alpha-D-ribosyl)-5,6-dimethylbenzimidazole + H2O <=> alpha-Ribazole + Orthophosphate (R04594, EC 3.1.3.73). Catalysed by alpha-ribazole phosphatase: D0436_17805.
8. Adenosine-GDP-cobinamide + alpha-Ribazole => Cobamide coenzyme. Cobamide coenzyme + GMP <=> Adenosine-GDP-cobinamide + alpha-Ribazole (R05223, EC 2.7.8.26). Catalysed by adenosylcobinamide-GDP ribazoletransferase: D0436_17785.

[Siroheme biosynthesis, glutamyl-tRNA => siroheme (module M00846, partly present)]
1. L-Glutamyl-tRNA(Glu) => (S)-4-Amino-5-oxopentanoate. Reaction R04109 (hemA), as in step 2 of module M00121.
2. (S)-4-Amino-5-oxopentanoate => 5-Aminolevulinate. Reaction R02272 (hemL), as in step 3 of module M00121.
3. 5-Aminolevulinate => Porphobilinogen. Reaction R00036 (hemB), as in step 4 of module M00121.
4. Porphobilinogen => Hydroxymethylbilane. Reaction R00084 (hemC), as in step 5 of module M00121.
5. Hydroxymethylbilane => Uroporphyrinogen III. Reaction R03165 (D0436_20460), as in step 6 of module M00121.
6. Uroporphyrinogen III => Precorrin 2. 2 S-Adenosyl-L-methionine + Uroporphyrinogen III <=> 2 S-Adenosyl-L-homocysteine + Precorrin 2 (R03194, EC 2.1.1.107). Catalysed by uroporphyrin-III C-methyltransferase: cobA (D0436_05780); uroporphyrin-III C-methyltransferase: D0436_20465.
7. Precorrin 2 => Sirohydrochlorin. Precorrin 2 + NAD+ <=> Sirohydrochlorin + NADH + H+ (R03947, EC 1.3.1.76). Catalysed by precorrin-2 dehydrogenase: D0436_08255.
8. Sirohydrochlorin => Siroheme. Reaction R02864. No gene is listed for this step.

[Further reactions]
- Hydrogenobyrinate a,c diamide => Cob(II)yrinate a,c diamide. Hydrogenobyrinate a,c diamide + Cobalt ion + ATP + H2O <=> Cob(II)yrinate a,c diamide + Orthophosphate + ADP + H+ (R05227, EC 6.6.1.2). Catalysed by cobaltochelatase CobS: D0436_04105, D0436_24980.
- Coproporphyrin III => Fe-coproporphyrin III. Fe-coproporphyrin III + 2 H+ <=> Coproporphyrin III + Fe2+ (R11329, EC 4.99.1.9). Catalysed by protoporphyrin/coproporphyrin ferrochelatase: hemH.
- Cob(I)yrinate a,c diamide => Adenosyl cobyrinate a,c diamide. Cob(I)yrinate a,c diamide + ATP <=> Adenosyl cobyrinate a,c diamide + Triphosphate (R05220, EC 2.5.1.17). Catalysed by cob(I)alamin adenosyltransferase: cobO.
- Uroporphyrinogen I => Coproporphyrinogen I. Uroporphyrinogen I <=> Coproporphyrinogen I + 4 CO2 (R04972, EC 4.1.1.37). Catalysed by uroporphyrinogen decarboxylase: hemE.
- Fe2+ => Fe3+. Oxygen + 4 Fe2+ + 4 H+ <=> 4 Fe3+ + 2 H2O (R00078, EC 1.16.3.1). Catalysed by bacterioferritin: bfr (D0436_06180), bfr (D0436_06185).
- Heme => Heme O. Heme + H2O + trans,trans-Farnesyl diphosphate <=> Heme O + Diphosphate (R07411, EC 2.5.1.141). Catalysed by heme o synthase: cyoE (D0436_20980), cyoE (D0436_21270).
- Heme O => Heme A. Heme O + H2O + 2 Acceptor <=> Heme A + 2 Reduced acceptor (R07412, EC 1.17.99.9). Catalysed by heme a synthase: D0436_20975.
- Heme => Biliverdin-IX-delta + Fe2+. Heme + 3 Reduced acceptor + 3 Oxygen <=> Biliverdin-IX-delta + CO + Fe2+ + 3 Acceptor + 3 H2O (R11816, EC 1.14.99.58). Catalysed by heme oxygenase (biliverdin-IX-beta and delta-forming): hutZ (D0436_17550).
- Heme => Biliverdin-IX-beta + Fe2+. Heme + 3 Reduced acceptor + 3 Oxygen <=> Biliverdin-IX-beta + CO + Fe2+ + 3 Acceptor + 3 H2O (R11817, EC 1.14.99.58). Catalysed by heme oxygenase (biliverdin-IX-beta and delta-forming): hutZ.
- Cob(I)alamin => Cobamide coenzyme. ATP + Cob(I)alamin <=> Triphosphate + Cobamide coenzyme (R01492, EC 2.5.1.17). Catalysed by cob(I)alamin adenosyltransferase: cobO.
- Cobinamide => Adenosyl cobinamide. ATP + Cobinamide <=> Triphosphate + Adenosyl cobinamide (R07268, EC 2.5.1.17). Catalysed by cob(I)alamin adenosyltransferase: cobO.

[Compounds on the reference map, across all species]
L-Glutamate; Heme; Glycine; L-Threonine; Cobamide coenzyme; 5-Aminolevulinate; Bilirubin; Biliverdin; Cytochrome c; Cob(II)alamin; Siroheme; Cob(I)alamin; Porphobilinogen; Aquacob(III)alamin; Hydroxymethylbilane; Uroporphyrinogen III; Protoporphyrinogen IX; Hemoglobin; Chlorophyllide; Protoporphyrin; Precorrin 2; Uroporphyrin III; 4,5-Dioxopentanoate; Cyanocobalamin; Protochlorophyllide; L-Glutamyl-tRNA(Glu); Transferrin[Fe(II)]2; Dimethylbenzimidazole; Transferrin[Fe(III)]2; (R)-1-Aminopropan-2-ol; Coproporphyrinogen III; Aminoimidazole ribotide; Magnesium protoporphyrin; (S)-4-Amino-5-oxopentanoate; D-1-Aminopropan-2-ol O-phosphate; Magnesium protoporphyrin monomethyl ester; N1-(5-Phospho-alpha-D-ribosyl)-5,6-dimethylbenzimidazole; Chlorophyll a; Chlorophyll b; Uroporphyrinogen I; Uroporphyrin I; Coproporphyrinogen I; Coproporphyrin I; Coproporphyrin III; Precorrin 3A; Cobyrinate; Cobinamide; alpha-Ribazole; Coenzyme F430; Sirohydrochlorin; Apoferritin; Apotransferrin; Oxyhemoglobin; Myoglobin; Cytochrome a; Catalase; Peroxidase; (3Z)-Phycocyanobilin; Bilirubin beta-diglucuronide; L-Urobilinogen; I-Urobilinogen; D-Urobilinogen; L-Urobilin; Urobilin; D-Urobilin; Pheophytin a; Bacteriopheophytin; (3Z)-Phycoerythrobilin; (3Z)-Phytochromobilin; Precorrin 6Y; Precorrin 6X; Hydrogenobyrinate; Precorrin 3B; Precorrin 4; Precorrin 8X; Precorrin 5; Hydrogenobyrinate a,c diamide; Cob(II)yrinate a,c diamide; Cob(I)yrinate a,c diamide; Adenosyl cobyrinate a,c diamide; Adenosyl cobyrinate hexaamide; Adenosyl cobinamide; Adenosyl cobinamide phosphate; Adenosine-GDP-cobinamide; Bacteriochlorophyll a; Bacteriochlorophyll b; Cobalt-sirohydrochlorin; Cobalt-precorrin 4; Cobalt-precorrin 6; Cobalt-dihydro-precorrin 6; Cobalt-precorrin 8; 15,16-Dihydrobiliverdin; 13(1)-Hydroxy-magnesium-protoporphyrin IX 13-monomethyl ester; 13(1)-Oxo-magnesium-protoporphyrin IX 13-monomethyl ester; Divinylprotochlorophyllide; Divinyl chlorophyllide a; Divinylchlorophyll a; Zn-Bacteriochlorophyll a; L-Threonine O-3-phosphate; Fe2+; Fe3+; Heme A; Heme O; Cobalt-precorrin 5A; Cobalt-precorrin 5B; Cobalt-precorrin 7; 7(1)-Hydroxychlorophyllide a; Chlorophyllide b; Cobalt-factor III; Pheophorbide a; Red chlorophyll catabolite; Pyropheophorbide a; Primary fluorescent chlorophyll catabolite; 7(1)-Hydroxychlorophyll a; 3-Vinylbacteriochlorophyllide a; 3-Hydroxyethylbacteriochlorophyllide a; 3-Hydroxyethylchlorophyllide a; Bacteriochlorophyllide a; Bacteriochlorophyllide b; 8-Ethyl-12-methyl-3-vinylbacteriochlorophyllide d; Bacteriochlorophyllide d; Bacteriochlorophyllide c; Bacteriochlorophyll d; Bacteriochlorophyll c; Ferritin; 5-Oxo-delta-bilirubin; Geranylgeranyl bacteriochlorophyllide a; Fe-coproporphyrin III; 8,12-Diethyl-3-vinylbacteriochlorophyllide d; 12-Ethyl-8-propyl-3-vinylbacteriochlorophyllide d; 12-Ethyl-8-isobutyl-3-vinylbacteriochlorophyllide d; 8-Ethyl-12-methylbacteriochlorophyllide d; 8,12-Diethylbacteriochlorophyllide d; 12-Ethyl-8-propylbacteriochlorophyllide d; 12-Ethyl-8-isobutylbacteriochlorophyllide d; Geranylgeranyl bacteriochlorophyllide b; Nickel-sirohydrochlorin; Nickel-sirohydrochlorin a,c-diamide; 15,17(3)-Seco-F430-17(3)-acid; Bacteriochlorophyllide e; Biliverdin-IX-delta; Biliverdin-IX-beta; 5-Hydroxybenzimidazole; 12,18-Didecarboxysiroheme; Dihydro-heme d1; Heme d1; 5-Methoxybenzimidazole; 5-Methoxy-6-methylbenzimidazole

[Modules complete in this genome]
- Heme biosynthesis, plants and bacteria, glutamate => heme (M00121)
- Cobalamin biosynthesis, cobyrinate a,c-diamide => cobalamin (M00122)

[Related pathways]
- Purine metabolism; Alanine, aspartate and glutamate metabolism; Glycine, serine and threonine metabolism; Riboflavin metabolism
